RNA processing > ribonuclease activities > RNase P ribonuclease activities > RNA-dependent RNase P complex > RPP25/POP6 | RPP20/POP7 component
Arabidopsis thaliana, MapMan bin assignment (Mercator4 X4, Ensembl Plants 39)

Identifier: 16.5.1.2.6
Parent bin: RNA processing > ribonuclease activities > RNase P ribonuclease activities > RNA-dependent RNase P complex

Genes assigned to this bin (3):
- AT1G20220 (Alba DNA/RNA-binding protein)
- AT1G76010 (Alba DNA/RNA-binding protein)
- AT3G07030 (Alba DNA/RNA-binding protein)
